Nitrogen metabolism - Actinomadura welshii
KEGG pathway aws00910
Organism: Actinomadura welshii (Prokaryotes > Bacteria > Actinomycetota > Actinomadura)
The steps and any description are KEGG's general ones. This genome's genes are matched to them by orthology.
Class: Metabolism > Energy metabolism

Dissimilatory nitrate reduction, nitrate => ammonia (module M00530, complete in this genome):
1. Nitrate => Nitrite. Nitrite + Acceptor + H2O <=> Nitrate + Reduced acceptor (R00798, EC 1.7.99.-). Catalysed by nitrate reductase / nitrite oxidoreductase, alpha subunit: ACN3XK_27175, ACN3XK_27340; nitrate reductase / nitrite oxidoreductase, beta subunit: narH (ACN3XK_27170), narH (ACN3XK_27335); nitrate reductase gamma subunit: narI (ACN3XK_27160), narI (ACN3XK_27325). Alternatively: Nitrate + Hydroquinone <=> Nitrite + Quinone + H2O (R09497, EC 1.7.5.1). Catalysed by nitrate reductase / nitrite oxidoreductase, alpha subunit: ACN3XK_27175, ACN3XK_27340; nitrate reductase / nitrite oxidoreductase, beta subunit: narH; nitrate reductase gamma subunit: narI.
2. Nitrite => Ammonia. Ammonia + 3 NAD+ + 2 H2O <=> Nitrite + 3 NADH + 3 H+ (R00787, EC 1.7.1.15). Catalysed by nitrite reductase (NADH) large subunit: nirB (ACN3XK_31800), nirB (ACN3XK_32945); nitrite reductase (NADH) small subunit: nirD (ACN3XK_29295), nirD (ACN3XK_30245).

Denitrification, nitrate => nitrogen (module M00529, partly present):
1. Nitrate <=> Nitrite. Reaction R00798 (ACN3XK_27175, ACN3XK_27340, narH, narI), as in step 1 of module M00530.
2. Nitrite => Nitric oxide. Nitric oxide + H2O + Ferricytochrome c <=> Nitrite + Ferrocytochrome c + H+ (R00783, EC 1.7.2.1). Catalysed by nitrite reductase (NO-forming): ACN3XK_14550. Alternatively: Nitric oxide + H2O + Oxidized azurin <=> Nitrite + Reduced azurin + H+ (R00785, EC 1.7.2.1). Catalysed by nitrite reductase (NO-forming): ACN3XK_14550.
3. Nitric oxide => Nitrous oxide. Reaction R00294. No gene is listed for this step.
4. Nitrous oxide => Nitrogen. Reaction R02804. No gene is listed for this step.

Further reactions:
* Carbamoyl phosphate => Carbamate. ATP + Carbamate <=> ADP + Carbamoyl phosphate (R01395, EC 2.7.2.2). Catalysed by carbamate kinase: arcC (ACN3XK_32430), arcC (ACN3XK_33590), ACN3XK_38690, ACN3XK_40445.
* Ammonia => L-Glutamine. ATP + L-Glutamate + Ammonia <=> ADP + Orthophosphate + L-Glutamine (R00253, EC 6.3.1.2). Catalysed by glutamine synthetase: ACN3XK_06395, glnII (ACN3XK_19300), glnII (ACN3XK_21575), ACN3XK_24700, ACN3XK_25105, glnA (ACN3XK_39530), glnA (ACN3XK_41290), ACN3XK_41345, ACN3XK_42895, ACN3XK_69325.
* L-Glutamate <=> Ammonia. L-Glutamate + NAD+ + H2O <=> 2-Oxoglutarate + Ammonia + NADH + H+ (R00243, EC 1.4.1.2). Catalysed by glutamate dehydrogenase: ACN3XK_09795, ACN3XK_10550.
* L-Glutamate <=> Ammonia. L-Glutamate + NADP+ + H2O <=> 2-Oxoglutarate + Ammonia + NADPH + H+ (R00248, EC 1.4.1.13, 1.4.1.4). Catalysed by glutamate dehydrogenase (NADP+): gdhA (ACN3XK_60680), gdhA (ACN3XK_60840); glutamate synthase (NADPH) large chain: gltB (ACN3XK_38255), gltB (ACN3XK_40000); glutamate synthase (NADPH) small chain: ACN3XK_38250, ACN3XK_39995.
* L-Glutamine => L-Glutamate. 2 L-Glutamate + NADP+ <=> L-Glutamine + 2-Oxoglutarate + NADPH + H+ (R00114, EC 1.4.1.13). Catalysed by glutamate synthase (NADPH) large chain: gltB; glutamate synthase (NADPH) small chain: ACN3XK_38250, ACN3XK_39995.
* CO2 => HCO3-. HCO3- + H+ <=> CO2 + H2O (R10092, EC 4.2.1.1). Catalysed by carbonic anhydrase: ACN3XK_19410, ACN3XK_21675; carbonic anhydrase: ACN3XK_07935.
* HCO3- + Cyanate => Carbamate. Cyanate + H+ + HCO3- <=> CO2 + Carbamate (R03546, EC 4.2.1.104). Catalysed by cyanate lyase: cynS (ACN3XK_06055), cynS (ACN3XK_06380).
* 2-Nitropropane => Nitrite. Ethylnitronate + Oxygen + Reduced FMN <=> Acetaldehyde + Nitrite + FMN + H2O (R00025, EC 1.13.12.16). Catalysed by nitronate monooxygenase: ACN3XK_61025, ACN3XK_61180.
* Formamide => Ammonia + Formate. Formamide + H2O <=> Formate + Ammonia (R00524, EC 3.5.1.49). Catalysed by formamidase: fmdA (ACN3XK_14995), fmdA (ACN3XK_15470).

Modules complete in this genome:
* Dissimilatory nitrate reduction, nitrate => ammonia (M00530)
